D-Glutamine and D-glutamate metabolism in Enteroscipio rubneri (metagenomic species pangenome msp_0638)
Subsystem of Gut microbiome atlas model msp_0638, a genome-scale metabolic model of Enteroscipio rubneri (metagenomic species pangenome msp_0638). It holds 3 reactions.
The model file names no subsystems; reactions are grouped by the subsystem or pathway that their identifiers have in BiGG, VMH, KEGG or MetaCyc, so a group may be only a fragment of its pathway.

reaction | equation | compartment | EC | gene rule | PMID
L-Glutamate racemase | L-Glutamate <=> D-Glutamate | cytosol | 5.1.1.3 | - | -
UDP-N-acetylmuramoyl-L-alanine:D-glutamate ligase(ADP-forming) | ATP + D-Glutamate + UDP-N-acetylmuramoyl-L-alanine => ADP + Phosphate + H+ + UDP-N-acetylmuramoyl-L-alanyl-D-glutamate | cytosol | 6.3.2.9 | - | -
UDP-N-acetylmuramate:L-alanine ligase (ADP-forming) | ATP + L-Alanine + UDP-MurNAc => ADP + Phosphate + H+ + UDP-N-acetylmuramoyl-L-alanine | cytosol | 6.3.2.8 | - | -